MapMan bin: DNA damage response > homologous recombination repair (HR) > Smc5-Smc6 complex > NSE2-SMC5-SMC6 subcomplex > component SMC6
Species: Ceratophyllum demersum
Database: MapMan bin assignment (PLAZA 5.0)
Identifier: 14.3.6.1.2
Parent bin: DNA damage response > homologous recombination repair (HR) > Smc5-Smc6 complex > NSE2-SMC5-SMC6 subcomplex

Genes assigned to this bin (1):
- CDE11G0310
